# RNA processing > RNA modification > tRNA methylation > TRM9-TRM112 tRNA uridine-methyltransferase complex > component TRM112

Organism: Phyllostachys edulis
Source: MapMan bin assignment (PLAZA 5.0)

Genes assigned to this bin (2):
- PH02Gene18219
- PH02Gene40727

Identifier: 16.5.7.4.2
Parent bin: RNA processing > RNA modification > tRNA methylation > TRM9-TRM112 tRNA uridine-methyltransferase complex
